A KEGG organism pathway
Organism: Pseudomonas multiresinivorans (Prokaryotes > Bacteria > other Gammaproteobacteria > Pseudomonas)
Genes are placed on KEGG's reference pathway by orthology. The organism may not use every step.

[Interactions and regulation (reference wiring, genes placed by orthology)]
- Sulfate/Thiosulfate is linked to the complex of G4G71_04290 [cysA] + cysW + cysT + G4G71_23390 [cysP] (relation type not given).
- Orthophosphate is linked to the complex of G4G71_03785 [pstB]/G4G71_16235 [pstB] + pstA + pstC/G4G71_03775 [pstC] + pstS/G4G71_03770 [pstS]/G4G71_11995 [pstS] (relation type not given).
- Orthophosphoric monoester is linked to the complex of phnC/G4G71_09750 [phnC] + phnE/G4G71_09745 [phnE] + phnD/G4G71_09755 [phnD] (relation type not given).
- Taurine is linked to the complex of G4G71_06820 [tauB] + G4G71_06825 [tauC] + tauA (relation type not given).
- Alkanesulfonate is linked to the complex of ssuB group (ssuB, G4G71_01385 [ssuB], G4G71_14035 [ssuB], G4G71_16785 [ssuB], G4G71_24160 [ssuB]) + ssuC group (ssuC, G4G71_01375 [ssuC], G4G71_01380 [ssuC], G4G71_14030 [ssuC], G4G71_16780 [ssuC], G4G71_24165 [ssuC]) + G4G71_01315 [ssuA] group (G4G71_01315 [ssuA], G4G71_06800 [ssuA], G4G71_06810 [ssuA], G4G71_14025 [ssuA], G4G71_15435 [ssuA], G4G71_16775 [ssuA], G4G71_24150 [ssuA], G4G71_24170 [ssuA]) (relation type not given).
- L-Glutamate/L-Aspartate is linked to the complex of G4G71_28125 [gltL] + G4G71_28115 [gltJ] + G4G71_28120 [gltK] + G4G71_28110 [gltI] (relation type not given).
- Spermidine/Putrescine is linked to the complex of G4G71_01095 [potA] group (G4G71_01095 [potA], G4G71_04565 [potA], G4G71_06995 [potA], G4G71_17290 [potA], G4G71_28510 [potA]) + G4G71_01090 [potB] group (G4G71_01090 [potB], G4G71_04560 [potB], G4G71_07000 [potB], G4G71_17300 [potB], G4G71_28500 [potB]) + G4G71_01085 [potC] group (G4G71_01085 [potC], G4G71_04555 [potC], G4G71_07005 [potC], G4G71_17295 [potC], G4G71_28495 [potC]) + G4G71_01080 [potD] group (G4G71_01080 [potD], G4G71_04550 [potD], G4G71_07010 [potD], G4G71_17305 [potD], G4G71_28505 [potD]) (relation type not given).
- Fe3+ is linked to the complex of G4G71_24225 [afuC]/G4G71_25645 [afuC] + G4G71_00970 [afuB]/G4G71_24220 [afuB] + G4G71_00980 [afuA]/G4G71_24215 [afuA] (relation type not given).
- Molybdate is linked to the complex of modC + modB + modA (relation type not given).
- L-Cystine is linked to the complex of yecC + tcyL + tcyJ (relation type not given).
- L-Amino acid is linked to the complex of wzx + G4G71_09145 [aapM] + G4G71_09140 [aapQ] + G4G71_09135 [aapJ] (relation type not given).
- Putrescine is linked to the complex of G4G71_04460 [potI] + potA + G4G71_03150 [potF] group (G4G71_03150 [potF], G4G71_04415 [potF], G4G71_04440 [potF], G4G71_04445 [potF], G4G71_06420 [potF], G4G71_12985 [potF], G4G71_13830 [potF], G4G71_13840 [potF], G4G71_16345 [potF], G4G71_17000 [potF], G4G71_24320 [potF], G4G71_24380 [potF]) + G4G71_04455 [potH] (relation type not given).
- L-Arginine/L-Ornithine is linked to the complex of G4G71_21560 [aotP] + G4G71_21575 [aotQ] + G4G71_21570 [aotM] + G4G71_09085 [aotJ]/G4G71_21580 [aotJ] (relation type not given).
- Maltose/Maltodextrin is linked to G4G71_23690 [msmX] (relation type not given).
- Betaine/Choline/L-Proline is linked to the complex of choV/G4G71_05210 [proV] + choW/G4G71_05205 [proW]/G4G71_15710 [proW] + G4G71_02610 [proX] group (G4G71_02610 [proX], G4G71_03070 [proX], G4G71_03115 [proX], G4G71_03120 [proX], G4G71_05185 [proX], G4G71_05200 [proX], G4G71_10790 [proX], G4G71_15705 [proX]) (relation type not given).
- Betaine/Choline/L-Proline is linked to the complex of G4G71_27395 [opuA] + G4G71_27400 [opuBD]/G4G71_27410 [opuBD] + G4G71_27405 [opuC] (relation type not given).
- Galactose oligosaccharide/Cyclomaltodextrin/Maltodextrin is linked to G4G71_23690 [msmX] (relation type not given).
- Hydroxyproline is linked to the complex of G4G71_28385 [lhpP] + G4G71_28395 [lhpM] + G4G71_28405 [lhpO] + G4G71_28400 [lhpN] (relation type not given).
- L-Lysine/L-Arginine/L-Ornithine is linked to the complex of G4G71_04965 [putative lysine/arginine/ornithine/histidine/octopine transport system permease protein] + G4G71_04975 [putative lysine/arginine/ornithine/histidine/octopine transport system ATP-binding protein] + G4G71_04960 [putative lysine/arginine/ornithine/histidine/octopine transport system permease protein] + G4G71_04970 [putative lysine/arginine/ornithine/histidine/octopine transport system substrate-binding protein] (relation type not given).
- L-Valine/L-Leucine/L-Isoleucine is linked to the complex of G4G71_06165 [livF]/G4G71_09705 [livF] + G4G71_06160 [livG]/G4G71_09710 [livG] + livM/G4G71_09715 [livM] + livH/G4G71_06150 [livH] + G4G71_06145 [livK]/G4G71_09725 [livK]/G4G71_26140 [livK] (relation type not given).
- Melibiose/Raffinose/Isomaltotriose is linked to G4G71_23690 [msmX] (relation type not given).
- Mannitol/D-Sorbitol is linked to G4G71_23690 [msmX] (relation type not given).
- D-Methionine is linked to the complex of G4G71_01855 [metN]/G4G71_12090 [metN] + G4G71_01860 [metI]/G4G71_12085 [metI]/G4G71_12120 [metI] + G4G71_01865 [metQ] group (G4G71_01865 [metQ], G4G71_06860 [metQ], G4G71_12095 [metQ], G4G71_12115 [metQ]) (relation type not given).
- Urea is linked to the complex of urtE + urtD + urtC + urtB + urtA (relation type not given).
- Sucrose/Maltose/alpha,alpha-Trehalose is linked to G4G71_23690 [msmX] (relation type not given).
- Dipeptide/Heme/5-Aminolevulinate is linked to the complex of G4G71_27320 [dppF] + G4G71_27315 [dppD] + G4G71_27310 [dppC] + G4G71_27305 [dppB] + G4G71_03975 [dppA]/G4G71_27295 [dppA]/G4G71_27300 [dppA] (relation type not given).
- Cellobiose is linked to G4G71_23690 [msmX] (relation type not given).
- alpha-1,5-L-Arabinobiose/alpha-1,5-L-Arabinotriose/alpha-1,5-L-Arabinotetraose is linked to G4G71_23690 [msmX] (relation type not given).
- Chitobiose is linked to G4G71_23690 [msmX] (relation type not given).
- Phospholipid is linked to the complex of G4G71_10030 [mlaF]/G4G71_27070 [mlaF] + mlaE/G4G71_10035 [mlaE] + G4G71_27055 [mlaC] + mlaD/G4G71_10025 [mlaD] + G4G71_27050 [mlaB] (relation type not given).
- D-Glucose/D-Mannose is linked to the complex of G4G71_23690 [msmX] + G4G71_23695 [gtsC] + G4G71_23700 [gtsB] + G4G71_23705 [gtsA] (relation type not given).

[Genes]
- G4G71_23390: sulfate ABC transporter substrate-binding protein [K02048]
- G4G71_04305: sulfate ABC transporter substrate-binding protein [K23163]
- cysT (G4G71_04300): sulfate ABC transporter permease subunit CysT [K02046]
- cysW (G4G71_04295): sulfate ABC transporter permease subunit CysW [K02047]
- G4G71_04290: sulfate ABC transporter ATP-binding protein [K02045; EC 7.3.2.3]
- tauA (G4G71_06815): taurine ABC transporter substrate-binding protein [K15551]
- G4G71_06825: ABC transporter permease subunit [K15552]
- G4G71_06820: ATP-binding cassette domain-containing protein [K10831; EC 7.6.2.7]
- G4G71_01315: ABC transporter substrate-binding protein [K15553]
- G4G71_06800: ABC transporter substrate-binding protein [K15553]
- G4G71_06810: aliphatic sulfonate ABC transporter substrate-binding protein [K15553]
- G4G71_14025: ABC transporter substrate-binding protein [K15553]
- G4G71_15435: sulfonate ABC transporter substrate-binding protein [K15553]
- G4G71_16775: ABC transporter substrate-binding protein [K15553]
- G4G71_24150: sulfonate ABC transporter substrate-binding protein [K15553]
- G4G71_24170: aliphatic sulfonate ABC transporter substrate-binding protein [K15553]
- G4G71_01375: ABC transporter permease [K15554]
- G4G71_01380: ABC transporter permease [K15554]
- G4G71_14030: ABC transporter permease [K15554]
- G4G71_16780: ABC transporter permease [K15554]
- ssuC (G4G71_24140): aliphatic sulfonate ABC transporter permease SsuC [K15554]
- G4G71_24165: ABC transporter permease [K15554]
- G4G71_01385: ABC transporter ATP-binding protein [K15555; EC 7.6.2.14]
- G4G71_14035: ABC transporter ATP-binding protein [K15555; EC 7.6.2.14]
- G4G71_16785: ABC transporter ATP-binding protein [K15555; EC 7.6.2.14]
- ssuB (G4G71_24135): aliphatic sulfonates ABC transporter ATP-binding protein [K15555; EC 7.6.2.14]
- G4G71_24160: ABC transporter ATP-binding protein [K15555; EC 7.6.2.14]
- modA (G4G71_23510): molybdate ABC transporter substrate-binding protein [K02020]
- modB (G4G71_23505): molybdate ABC transporter permease subunit [K02018]
- modC (G4G71_23500): molybdenum ABC transporter ATP-binding protein [K02017; EC 7.3.2.5]
- G4G71_00980: extracellular solute-binding protein [K02012]
- G4G71_24215: putative 2-aminoethylphosphonate ABC transporter substrate-binding protein [K02012]
- G4G71_00970: iron ABC transporter permease [K02011]
- G4G71_24220: putative 2-aminoethylphosphonate ABC transporter permease subunit [K02011]
- G4G71_24225: putative 2-aminoethylphosphonate ABC transporter ATP-binding protein [K02010; EC 7.2.2.7]
- G4G71_25645: ABC transporter ATP-binding protein [K02010; EC 7.2.2.7]
- G4G71_01080: extracellular solute-binding protein [K11069]
- G4G71_04550: extracellular solute-binding protein [K11069]
- G4G71_07010: extracellular solute-binding protein [K11069]
- G4G71_17305: spermidine/putrescine ABC transporter substrate-binding protein [K11069]
- G4G71_28505: spermidine/putrescine ABC transporter substrate-binding protein [K11069]
- G4G71_01085: ABC transporter permease [K11070]
- G4G71_04555: ABC transporter permease [K11070]
- G4G71_07005: ABC transporter permease [K11070]
- G4G71_17295: ABC transporter permease [K11070]
- G4G71_28495: ABC transporter permease [K11070]
- G4G71_01090: ABC transporter permease [K11071]
- G4G71_04560: ABC transporter permease [K11071]
- G4G71_07000: ABC transporter permease [K11071]
- G4G71_17300: ABC transporter permease [K11071]
- G4G71_28500: ABC transporter permease [K11071]
- G4G71_01095: ABC transporter ATP-binding protein [K11072; EC 7.6.2.11]
- G4G71_04565: ABC transporter ATP-binding protein [K11072; EC 7.6.2.11]
- G4G71_06995: ABC transporter ATP-binding protein [K11072; EC 7.6.2.11]
- G4G71_17290: ABC transporter ATP-binding protein [K11072; EC 7.6.2.11]
- G4G71_28510: ABC transporter ATP-binding protein [K11072; EC 7.6.2.11]
- G4G71_03150: polyamine ABC transporter substrate-binding protein [K11073]
- G4G71_04415: polyamine ABC transporter substrate-binding protein [K11073]
- G4G71_04440: polyamine ABC transporter substrate-binding protein [K11073]
- G4G71_04445: polyamine ABC transporter substrate-binding protein [K11073]
- G4G71_06420: polyamine ABC transporter substrate-binding protein [K11073]
- G4G71_12985: polyamine ABC transporter substrate-binding protein [K11073]
- G4G71_13830: polyamine ABC transporter substrate-binding protein [K11073]
- G4G71_13840: polyamine ABC transporter substrate-binding protein [K11073]
- G4G71_16345: extracellular solute-binding protein [K11073]
- G4G71_17000: polyamine ABC transporter substrate-binding protein [K11073]
- G4G71_24320: extracellular solute-binding protein [K11073]
- G4G71_24380: polyamine ABC transporter substrate-binding protein [K11073]
- G4G71_04460: ABC transporter permease subunit [K11074]
- G4G71_04455: ABC transporter permease subunit [K11075]
- potA (G4G71_04450): polyamine ABC transporter ATP-binding protein [K11076; EC 7.6.2.16]
- G4G71_02610: choline ABC transporter substrate-binding protein [K02002]
- G4G71_03070: choline ABC transporter substrate-binding protein [K02002]
- G4G71_03115: choline ABC transporter substrate-binding protein [K02002]
- G4G71_03120: choline ABC transporter substrate-binding protein [K02002]
- G4G71_05185: ABC transporter substrate-binding protein [K02002]
- G4G71_05200: ABC transporter substrate-binding protein [K02002]
- G4G71_10790: glycine betaine ABC transporter substrate-binding protein [K02002]
- G4G71_15705: ABC transporter substrate-binding protein [K02002]
- choW (G4G71_03125): choline ABC transporter permease subunit [K02001]
- G4G71_05205: proline/glycine betaine ABC transporter permease [K02001]
- G4G71_15710: ABC transporter permease subunit [K02001]
- choV (G4G71_03130): choline ABC transporter ATP-binding protein [K02000; EC 7.6.2.9]
- G4G71_05210: glycine betaine/L-proline ABC transporter ATP-binding protein [K02000; EC 7.6.2.9]
- G4G71_27405: glycine betaine ABC transporter substrate-binding protein [K05845]
- G4G71_27400: ABC transporter permease [K05846]
- G4G71_27410: ABC transporter permease [K05846]
- G4G71_27395: ABC transporter ATP-binding protein [K05847; EC 7.6.2.9]
- G4G71_23690: ABC transporter ATP-binding protein [K10112; EC 7.5.2.-]
- G4G71_27055: toluene tolerance protein [K07323]
- G4G71_10025: MCE family protein [K02067]
- mlaD (G4G71_27060): outer membrane lipid asymmetry maintenance protein MlaD [K02067]
- G4G71_10035: MlaE family lipid ABC transporter permease subunit [K02066]
- mlaE (G4G71_27065): lipid asymmetry maintenance ABC transporter permease subunit MlaE [K02066]
- G4G71_27050: STAS domain-containing protein [K07122]
- G4G71_10030: ATP-binding cassette domain-containing protein [K02065]
- G4G71_27070: ATP-binding cassette domain-containing protein [K02065]
- G4G71_23705: carbohydrate ABC transporter substrate-binding protein [K17315]
- G4G71_23700: sugar ABC transporter permease [K17316]
- G4G71_23695: carbohydrate ABC transporter permease [K17317]
- G4G71_03770: phosphate ABC transporter substrate-binding protein PstS [K02040]
- G4G71_11995: OmpA family protein [K02040]
- pstS (G4G71_16220): phosphate ABC transporter substrate-binding protein PstS [K02040]
- G4G71_03775: ABC transporter permease subunit [K02037]
- pstC (G4G71_16225): phosphate ABC transporter permease subunit PstC [K02037]
- pstA (G4G71_03780): phosphate ABC transporter permease PstA [K02038]
- pstA (G4G71_16230): phosphate ABC transporter permease PstA [K02038]
- G4G71_03785: phosphate ABC transporter ATP-binding protein [K02036; EC 7.3.2.1]
- G4G71_16235: phosphate ABC transporter ATP-binding protein [K02036; EC 7.3.2.1]
- G4G71_09755: putative selenate ABC transporter substrate-binding protein [K02044]
- phnD (G4G71_18585): phosphonate ABC transporter substrate-binding protein [K02044]
- phnE (G4G71_09740): phosphonate ABC transporter, permease protein PhnE [K02042]
- G4G71_09745: ABC transporter permease [K02042]
- phnE (G4G71_18595): phosphonate ABC transporter, permease protein PhnE [K02042]
- G4G71_09750: phosphonate ABC transporter ATP-binding protein [K02041; EC 7.3.2.2]
- phnC (G4G71_18590): phosphonate ABC transporter ATP-binding protein [K02041; EC 7.3.2.2]
- G4G71_28110: glutamate/aspartate ABC transporter substrate-binding protein [K10001]
- G4G71_28120: ABC transporter permease subunit [K10002]
- G4G71_28115: amino acid ABC transporter permease [K10003]
- G4G71_28125: amino acid ABC transporter ATP-binding protein [K10004; EC 7.4.2.1]
- G4G71_09135: amino acid ABC transporter substrate-binding protein [K09969]
- G4G71_09140: amino acid ABC transporter permease [K09970]
- G4G71_09145: amino acid ABC transporter permease [K09971]
- wzx (G4G71_09150): O29 family O-antigen flippase [K09972; EC 7.4.2.1]
- tcyJ (G4G71_09995): cystine ABC transporter substrate-binding protein [K02424]
- tcyL (G4G71_09990): cystine ABC transporter permease [K10009]
- yecC (G4G71_09985): L-cystine ABC transporter ATP-binding protein YecC [K10010; EC 7.4.2.1]
- G4G71_09085: ABC transporter substrate-binding protein [K10022]
- G4G71_21580: ABC transporter substrate-binding protein [K10022]
- G4G71_21570: ABC transporter permease [K10023]
- G4G71_21575: ABC transporter permease [K10024]
- G4G71_21560: ABC transporter ATP-binding protein [K10025; EC 7.4.2.1]
- G4G71_04970: ABC transporter substrate-binding protein [K23055]
- G4G71_04965: ABC transporter permease [K23056]
- G4G71_04960: ABC transporter permease [K23057]
- G4G71_04975: ABC transporter ATP-binding protein [K23058; EC 7.4.2.1]
- G4G71_28385: transporter substrate-binding domain-containing protein [K23061]
- G4G71_28395: amino acid ABC transporter permease [K23062]
- G4G71_28400: amino acid ABC transporter permease [K23063]
- G4G71_28405: amino acid ABC transporter ATP-binding protein [K23064; EC 7.4.2.1]
- G4G71_06145: branched-chain amino acid ABC transporter substrate-binding protein [K01999]
- G4G71_09725: branched-chain amino acid ABC transporter substrate-binding protein [K01999]
- G4G71_26140: ABC transporter substrate-binding protein [K01999]
- G4G71_06150: branched-chain amino acid ABC transporter permease [K01997]
- livH (G4G71_09720): high-affinity branched-chain amino acid ABC transporter permease LivH [K01997]
- livM (G4G71_06155): high-affinity branched-chain amino acid ABC transporter permease LivM [K01998]
- G4G71_09715: high-affinity branched-chain amino acid ABC transporter permease LivM [K01998]
- G4G71_06160: ATP-binding cassette domain-containing protein [K01995]
- G4G71_09710: ABC transporter ATP-binding protein [K01995]
- G4G71_06165: ABC transporter ATP-binding protein [K01996]
- G4G71_09705: ATP-binding cassette domain-containing protein [K01996]
- G4G71_01865: ABC transporter substrate-binding protein [K02073]
- G4G71_06860: MetQ/NlpA family lipoprotein [K02073]
- G4G71_12095: MetQ/NlpA family ABC transporter substrate-binding protein [K02073]
- G4G71_12115: ABC transporter substrate-binding protein [K02073]
- G4G71_01860: ABC transporter permease [K02072]
- G4G71_12085: ABC transporter permease [K02072]
- G4G71_12120: ABC transporter permease [K02072]
- G4G71_01855: methionine ABC transporter ATP-binding protein [K02071]
- G4G71_12090: ATP-binding cassette domain-containing protein [K02071]
- urtA (G4G71_06350): urea ABC transporter substrate-binding protein [K11959]
- urtB (G4G71_06345): urea ABC transporter permease subunit UrtB [K11960]
- urtC (G4G71_06340): urea ABC transporter permease subunit UrtC [K11961]
- urtD (G4G71_06335): urea ABC transporter ATP-binding protein UrtD [K11962]
- urtE (G4G71_06330): urea ABC transporter ATP-binding subunit UrtE [K11963]
- G4G71_03975: ABC transporter substrate-binding protein [K12368]
- G4G71_27295: ABC transporter substrate-binding protein [K12368]
- G4G71_27300: ABC transporter substrate-binding protein [K12368]
- G4G71_27305: ABC transporter permease subunit [K12369]
- G4G71_27310: ABC transporter permease subunit [K12370]
- G4G71_27315: ATP-binding cassette domain-containing protein [K12371]
- G4G71_27320: ABC transporter ATP-binding protein [K12372]
- G4G71_11295: ABC transporter substrate-binding protein [K13893]

This pathway is ABC transporters - Pseudomonas multiresinivorans.
KEGG pathway pmui02010
Class: Environmental Information Processing > Membrane transport

The ATP-binding cassette (ABC) transporters form one of the largest known protein families, and are widespread in bacteria, archaea, and eukaryotes. They couple ATP hydrolysis to active transport of a wide variety of substrates such as ions, sugars, lipids, sterols, peptides, proteins, and drugs. The structure of a prokaryotic ABC transporter usually consists of three components; typically two integral membrane proteins each having six transmembrane segments, two peripheral proteins that bind and hydrolyze ATP, and a periplasmic (or lipoprotein) substrate-binding protein. Many of the genes for the three components form operons as in fact observed in many bacterial and archaeal genomes. On the other hand, in a typical eukaryotic ABC transporter, the membrane spanning protein and the ATP-binding protein are fused, forming a multi-domain protein with the membrane-spanning domain (MSD) and the nucleotide-binding domain (NBD).
